Pathway: Biotin metabolism - Kiritimatiella glycovorans
KEGG pathway vbl00780
Organism: Kiritimatiella glycovorans (Prokaryotes > Bacteria > Kiritimatiellota > Kiritimatiella)
Genes are placed on KEGG's reference pathway by orthology. The organism may not use every step.
Class: Metabolism > Metabolism of cofactors and vitamins

[Pimeloyl-ACP biosynthesis, BioC-BioH pathway, malonyl-ACP => pimeloyl-ACP (module M00572, partly present)]
1) Malonyl-[acyl-carrier protein] => Malonyl-[acp] methyl ester. S-Adenosyl-L-methionine + Malonyl-[acyl-carrier protein] <=> S-Adenosyl-L-homocysteine + Malonyl-[acp] methyl ester (R09543, EC 2.1.1.197). Catalysed by malonyl-CoA O-methyltransferase: bioC_2 (L21SP4_02229).
2) Malonyl-[acp] methyl ester => 3-Ketoglutaryl-[acp] methyl ester. Malonyl-[acp] methyl ester + Malonyl-[acyl-carrier protein] <=> 3-Ketoglutaryl-[acp] methyl ester + CO2 + Acyl-carrier protein (R10115, EC 2.3.1.179). Catalysed by 3-oxoacyl-[acyl-carrier-protein] synthase II: fabF_1 (L21SP4_00240).
3) 3-Ketoglutaryl-[acp] methyl ester => 3-Hydroxyglutaryl-[acp] methyl ester. 3-Ketoglutaryl-[acp] methyl ester + NADPH + H+ <=> 3-Hydroxyglutaryl-[acp] methyl ester + NADP+ (R10116, EC 1.1.1.100). Catalysed by 3-oxoacyl-[acyl-carrier protein] reductase: fabG_1 (L21SP4_00238).
4) 3-Hydroxyglutaryl-[acp] methyl ester => Enoylglutaryl-[acp] methyl ester. 3-Hydroxyglutaryl-[acp] methyl ester <=> Enoylglutaryl-[acp] methyl ester + H2O (R10117, EC 4.2.1.59). Catalysed by 3-hydroxyacyl-[acyl-carrier-protein] dehydratase: fabZ (L21SP4_00889).
5) Enoylglutaryl-[acp] methyl ester => Glutaryl-[acp] methyl ester. Enoylglutaryl-[acp] methyl ester + NADPH + H+ <=> Glutaryl-[acp] methyl ester + NADP+ (R10118, EC 1.3.1.10). Catalysed by enoyl-[acyl-carrier protein] reductase I: fabI (L21SP4_00598).
6) Glutaryl-[acp] methyl ester => 3-Ketopimeloyl-[acp] methyl ester. Glutaryl-[acp] methyl ester + Malonyl-[acyl-carrier protein] <=> 3-Ketopimeloyl-[acp] methyl ester + CO2 + Acyl-carrier protein (R10119, EC 2.3.1.179). Catalysed by 3-oxoacyl-[acyl-carrier-protein] synthase II: fabF_1.
7) 3-Ketopimeloyl-[acp] methyl ester => 3-Hydroxypimeloyl-[acp] methyl ester. 3-Ketopimeloyl-[acp] methyl ester + NADPH + H+ <=> 3-Hydroxypimeloyl-[acp] methyl ester + NADP+ (R10120, EC 1.1.1.100). Catalysed by 3-oxoacyl-[acyl-carrier protein] reductase: fabG_1.
8) 3-Hydroxypimeloyl-[acp] methyl ester => Enoylpimeloyl-[acp] methyl ester. 3-Hydroxypimeloyl-[acp] methyl ester <=> Enoylpimeloyl-[acp] methyl ester + H2O (R10121, EC 4.2.1.59). Catalysed by 3-hydroxyacyl-[acyl-carrier-protein] dehydratase: fabZ.
9) Enoylpimeloyl-[acp] methyl ester => Pimeloyl-[acyl-carrier protein] methyl ester. Enoylpimeloyl-[acp] methyl ester + NADPH + H+ <=> Pimeloyl-[acyl-carrier protein] methyl ester + NADP+ (R10122, EC 1.3.1.10). Catalysed by enoyl-[acyl-carrier protein] reductase I: fabI.
10) Pimeloyl-[acyl-carrier protein] methyl ester => Pimeloyl-[acyl-carrier protein]. Reaction R09725. No gene is listed for this step.

[Biotin biosynthesis, pimeloyl-ACP/CoA => biotin (module M00123, partly present)]
1) Pimeloyl-[acyl-carrier protein] => 8-Amino-7-oxononanoate. Pimeloyl-[acyl-carrier protein] + L-Alanine <=> 8-Amino-7-oxononanoate + Acyl-carrier protein + CO2 (R10124, EC 2.3.1.47). Catalysed by 8-amino-7-oxononanoate synthase: bioF (L21SP4_02230).
2) New starting compound: Pimeloyl-CoA => 8-Amino-7-oxononanoate. Pimeloyl-CoA + L-Alanine <=> 8-Amino-7-oxononanoate + CoA + CO2 (R03210, EC 2.3.1.47). Catalysed by 8-amino-7-oxononanoate synthase: bioF.
3) 8-Amino-7-oxononanoate => 7,8-Diaminononanoate. S-Adenosyl-L-methionine + 8-Amino-7-oxononanoate <=> S-Adenosyl-4-methylthio-2-oxobutanoate + 7,8-Diaminononanoate (R03231, EC 2.6.1.62). Catalysed by adenosylmethionine---8-amino-7-oxononanoate aminotransferase: bioA (L21SP4_02145).
4) 7,8-Diaminononanoate => Dethiobiotin. Reaction R03182. No gene is listed for this step.
5) Dethiobiotin => Biotin. Dethiobiotin + Sulfur donor + 2 S-Adenosyl-L-methionine + 2 e- + 2 H+ <=> Biotin + 2 L-Methionine + 2 5'-Deoxyadenosine (R01078, EC 2.8.1.6). Catalysed by biotin synthase: bioB_2 (L21SP4_01857), bioB_1 (L21SP4_01045).

[Further reactions]
- Biotin => Biotinyl-5'-AMP. ATP + Biotin <=> Diphosphate + Biotinyl-5'-AMP (R01074, EC 6.3.4.15). Catalysed by BirA family transcriptional regulator, biotin operon repressor / biotin---[acetyl-CoA-carboxylase] ligase: birA (L21SP4_00828).
- Biotinyl-5'-AMP => Holo-[carboxylase]. Biotinyl-5'-AMP + Apo-[carboxylase] <=> AMP + Holo-[carboxylase] (R05145, EC 6.3.4.15). Catalysed by BirA family transcriptional regulator, biotin operon repressor / biotin---[acetyl-CoA-carboxylase] ligase: birA.
